EMBL GEMs Corynebacterium doosanense CAU 212 DSM 45436: Valine, leucine, and isoleucine metabolism
Organism: Corynebacterium doosanense CAU 212 DSM 45436
14 reactions and 11 genes.
The model file names no subsystems; reactions are grouped by the subsystem or pathway that their identifiers have in BiGG, VMH, KEGG or MetaCyc, so a group may be only a fragment of its pathway.

1. Acetolactate synthase, EC 2.2.1.6
   H+ + 2 Pyruvate → (S)-2-Acetolactate + CO2  (cytosol)
   Genes: WP_018022567.1 and WP_038573343.1

2. Dihydroxy-acid dehydratase (2,3-dihydroxy-3-methylbutanoate), EC 4.2.1.9
   (R)-2,3-Dihydroxy-3-methylbutanoate → 3-Methyl-2-oxobutanoate + H2O  (cytosol)
   Genes: WP_018020536.1 or WP_018022572.1

3. 2-isopropylmalate synthase, EC 2.3.3.13
   3-Methyl-2-oxobutanoate + Acetyl-CoA + H2O → 3-Carboxy-3-hydroxy-4-methylpentanoate + Coenzyme A + H+  (cytosol)
   Genes: WP_018021542.1

4. 2-isopropylmalate hydratase, EC 4.2.1.33
   2-Isopropylmaleate + H2O ⇌ 3-Carboxy-3-hydroxy-4-methylpentanoate  (cytosol)
   Genes: WP_018022513.1 and WP_018022514.1

5. Valine transaminase, EC 2.6.1.6
   2-Oxoglutarate + L-Valine ⇌ 3-Methyl-2-oxobutanoate + L-Glutamate  (cytosol)
   Genes: WP_018020825.1

6. Isoleucine transaminase, EC 2.6.1.42
   2-Oxoglutarate + L-Isoleucine ⇌ (S)-3-Methyl-2-oxopentanoate + L-Glutamate  (cytosol)
   Genes: WP_018020825.1

7. Leucine transaminase, EC 2.6.1.67
   2-Oxoglutarate + L-Leucine ⇌ 4-Methyl-2-oxopentanoate + L-Glutamate  (cytosol)
   Genes: WP_018020825.1

8. 3-isopropylmalate dehydrogenase, EC 1.1.1.85
   3-Carboxy-2-hydroxy-4-methylpentanoate + Nicotinamide adenine dinucleotide → 3-Carboxy-4-methyl-2-oxopentanoate + H+ + Nicotinamide adenine dinucleotide - reduced  (cytosol)
   Genes: WP_018022558.1

9. 2-Oxo-4-methyl-3-carboxypentanoate decarboxylation, EC 1.1.1.85
   3-Carboxy-4-methyl-2-oxopentanoate + H+ → 4-Methyl-2-oxopentanoate + CO2  (cytosol)
   Genes: none (spontaneous)

10. 3-isopropylmalate dehydratase, EC 4.2.1.33
   3-Carboxy-2-hydroxy-4-methylpentanoate ⇌ 2-Isopropylmaleate + H2O  (cytosol)
   Genes: WP_018022513.1 and WP_018022514.1

11. L-threonine deaminase, EC 4.3.1.19
   L-Threonine → 2-Oxobutanoate + Ammonium  (cytosol)
   Genes: WP_018020899.1

12. 2-aceto-2-hydroxybutanoate synthase, EC 2.2.1.6
   2-Oxobutanoate + H+ + Pyruvate → (S)-2-Aceto-2-hydroxybutanoate + CO2  (cytosol)

13. Ketol-acid reductoisomerase (2-Acetolactate), EC 1.1.1.86
   (S)-2-Aceto-2-hydroxybutanoate + H+ + Nicotinamide adenine dinucleotide phosphate - reduced ⇌ (R)-2,3-Dihydroxy-3-methylpentanoate + Nicotinamide adenine dinucleotide phosphate  (cytosol)
   Genes: WP_018022566.1

14. Dihydroxy-acid dehydratase (2,3-dihydroxy-3-methylpentanoate), EC 4.2.1.9
   (R)-2,3-Dihydroxy-3-methylpentanoate → (S)-3-Methyl-2-oxopentanoate + H2O  (cytosol)
   Genes: WP_018022572.1

Genes: WP_018022567.1, WP_038573343.1, WP_018020536.1, WP_018022572.1, WP_018020825.1, WP_018022558.1, WP_018022513.1, WP_018022514.1, WP_018021542.1, WP_018022566.1, WP_018020899.1